MapMan bin: Protein homeostasis > ubiquitin-proteasome system > ubiquitin-fold protein deconjugation > ubiquitin deconjugation > UCH deubiquitinase activities
Species: Punica granatum
Database: MapMan bin assignment (PLAZA 5.0)
Identifier: 19.2.3.1.3
Parent bin: Protein homeostasis > ubiquitin-proteasome system > ubiquitin-fold protein deconjugation > ubiquitin deconjugation
Child terms with annotated genes: Protein homeostasis > ubiquitin-proteasome system > ubiquitin-fold protein deconjugation > ubiquitin deconjugation > UCH deubiquitinase activities > deubiquitinase (UCH1/2) (1); Protein homeostasis > ubiquitin-proteasome system > ubiquitin-fold protein deconjugation > ubiquitin deconjugation > UCH deubiquitinase activities > deubiquitinase (UCH3) (1)

Protein homeostasis > ubiquitin-proteasome system > ubiquitin-fold protein deconjugation > ubiquitin deconjugation > UCH deubiquitinase activities > deubiquitinase (UCH1/2) (1):
PGR042G1535

Protein homeostasis > ubiquitin-proteasome system > ubiquitin-fold protein deconjugation > ubiquitin deconjugation > UCH deubiquitinase activities > deubiquitinase (UCH3) (1):
PGR042G3774
